Pathway: Quorum sensing - Sulfurospirillum diekertiae SL2-1
KEGG pathway suls02024
Organism: Sulfurospirillum diekertiae SL2-1 (Prokaryotes > Bacteria > Campylobacterota > Sulfurospirillum)
Projected from a reference pathway through KEGG orthologs, so not all of it need apply to this organism.
Class: Cellular Processes > Cellular community - prokaryotes

[Interactions and regulation (reference wiring, genes placed by orthology)]
* Key: -> activation, -| inhibition, => induced expression, =| repressed expression, --- binding, -+- dissociation, ..> indirect effect, -/- lost interaction, ... state change.
* Sdiek1_2442 [luxS] is linked to R-THMF (relation type not given)

[Genes]
* Sdiek1_2442: S-ribosylhomocysteine lyase [K07173; EC 4.4.1.21]
* Sdiek1_0693: Anthranilate synthase component 1 [K01657; EC 4.1.3.27]
* Sdiek1_2161: Anthranilate synthase component 2 [K01658; EC 4.1.3.27]
* Sdiek1_2294: hypothetical protein [K12990; EC 2.4.1.-]
* Sdiek1_1671: Phospho-2-dehydro-3-deoxyheptonate aldolase [K01626; EC 2.5.1.54]
* Sdiek1_2747: KDP operon transcriptional regulatory protein KdpE [K07667]
* Sdiek1_0422: Leu/Ile/Val-binding protein [K01999]
* Sdiek1_0580: Leu/Ile/Val-binding protein [K01999]
* Sdiek1_1952: Leu/Ile/Val-binding protein [K01999]
* Sdiek1_1953: Leu/Ile/Val-binding protein [K01999]
* Sdiek1_0423: High-affinity branched-chain amino acid transport system permease protein LivH [K01997]
* Sdiek1_0581: High-affinity branched-chain amino acid transport system permease protein LivH [K01997]
* Sdiek1_0424: hypothetical protein [K01998]
* Sdiek1_0582: hypothetical protein [K01998]
* Sdiek1_0425: Lipopolysaccharide export system ATP-binding protein LptB [K01995]
* Sdiek1_0583: Methionine import ATP-binding protein MetN 2 [K01995]
* Sdiek1_0426: High-affinity branched-chain amino acid transport ATP-binding protein LivF [K01996]
* Sdiek1_0584: High-affinity branched-chain amino acid transport ATP-binding protein LivF [K01996]
* Sdiek1_0169: Long-chain-fatty-acid--CoA ligase [K01897; EC 6.2.1.3]
* Sdiek1_1922: Long-chain-fatty-acid--CoA ligase FadD15 [K01897; EC 6.2.1.3]
* Sdiek1_0501: CRP-like cAMP-activated global transcriptional regulator [K10914]
* Sdiek1_0988: transcriptional regulator, Crp/Fnr family [K10914]
* Sdiek1_0487: GTP cyclohydrolase-2 [K01497; EC 3.5.4.25]
* Sdiek1_1583: GTP cyclohydrolase-2 [K01497; EC 3.5.4.25]
* Sdiek1_0290: Riboflavin biosynthesis protein RibD [K11752; EC 3.5.4.26, 1.1.1.193]
* Sdiek1_0757: Cation efflux system protein CusC [K18139]
* Sdiek1_1047: Cation efflux system protein CusC [K18139]
* Sdiek1_1410: Outer membrane protein OprM [K18139]
* Sdiek1_2435: Outer membrane protein OprM [K18139]
* Sdiek1_2795: Outer membrane protein OprM [K18139]
* Sdiek1_0455: Nickel-binding periplasmic protein [K02035]
* Sdiek1_0894: Glutathione-binding protein GsiB [K02035]
* Sdiek1_2453: Oligopeptide-binding protein AppA [K02035]
* Sdiek1_0536: Dipeptide transport system permease protein DppB [K02033]
* Sdiek1_1439: Dipeptide transport system permease protein DppC [K02034]
* Sdiek1_2129: Glutathione import ATP-binding protein GsiA [K02031]
* Sdiek1_1674: Oligopeptide transport ATP-binding protein OppF [K02032]
* Sdiek1_1840: Membrane protein insertase YidC [K03217]
* Sdiek1_0436: Preprotein translocase subunit SecE (TC 3.A.5.1.1) [K03073]
* Sdiek1_2987: putative protein-export membrane protein SecG [K03075]
* Sdiek1_2510: Protein translocase subunit SecY [K03076]
* Sdiek1_2087: hypothetical protein [K03210]
* Sdiek1_1834: Protein translocase subunit SecA [K03070; EC 7.4.2.8]
* Sdiek1_1221: Signal recognition particle receptor FtsY [K03110]
* Sdiek1_2116: Signal recognition particle protein [K03106; EC 3.6.5.4]
